Mureine biosynthesis in Leucobacter triazinivorans JW-1

Genome GCF_004208635.1 (Actinomycetota); 10 of 11 orthologous groups present.

- MurA, UDP-N-acetylglucosamine enolpyruvyl transferase (COG0766; EC 2.5.1.7): EVS81_RS15305 (WP_240740088.1, 442 aa)
- MurB, UDP-N-acetylmuramate dehydrogenase (COG0812; 1.3.1.98): EVS81_RS07510 (WP_130111350.1, 391 aa)
- MurC, UDP-N-acetylmuramate-alanine ligase (COG0773; EC 6.3.2.8): EVS81_RS14715 (WP_130111040.1, 484 aa)
- MurD, UDP-N-acetylmuramoylalanine-D-glutamate ligase (COG0771; EC 6.3.2.9): EVS81_RS14700 (WP_205879348.1, 355 aa), EVS81_RS15155 (WP_165384288.1, 443 aa)
- MurE, UDP-N-acetylmuramyl tripeptide synthase (COG0769; EC 6.3.2.13): EVS81_RS14685 (WP_130111035.1, 520 aa), EVS81_RS15515 (WP_130111158.1, 444 aa)
- MurF, UDP-N-acetylmuramyl pentapeptide synthase (COG0770; EC 6.3.2.10): EVS81_RS14690 (WP_130111036.1, 472 aa)
- Rfe, UDP-N-acetylmuramyl pentapeptide phosphotransferase/UDP-N-acetylglucosamine-1-phosphate transferase (COG0472; EC 2.7.8.13): EVS81_RS04130 (WP_240739956.1, 359 aa), EVS81_RS13095 (WP_130110763.1, 411 aa), EVS81_RS14695 (WP_130111037.1, 360 aa)
- MurG, UDP-N-acetylglucosamine:LPS N-acetylglucosamine transferase (COG0707; EC 2.4.1.227): EVS81_RS07190 (WP_130109775.1, 327 aa), EVS81_RS14710 (WP_130111039.1, 357 aa)
- DdlA, D-alanine-D-alanine ligase (COG1181; EC 6.3.2.4): EVS81_RS15320 (WP_130111125.1, 370 aa)
- Alr, Alanine racemase (COG0787; EC 5.1.1.1): EVS81_RS03790 (WP_130109205.1, 381 aa)
Not found in this genome: MurI (COG0796)
